Acetyl-CoA biosynthesis in Pseudoscardovia radai

Class: Metabolic intermediate biosynthesis. Proteins placed by automatic annotation (unreviewed entries).

Sub-pathway: acetyl-CoA from acetate
Step 1 of 2: acetate kinase (EC 2.7.2.1). Genes: ackA (PSRA_1507, A0A261EUG9)
  acetate + ATP = acetyl phosphate + ADP [RHEA:11352]
